Multi-process regulation > circadian clock system > evening element regulation > Evening Complex (EC) > component ELF3
Musa acuminata, MapMan bin assignment (PLAZA 5.0)

Identifier: 27.1.6.3.2
Parent bin: Multi-process regulation > circadian clock system > evening element regulation > Evening Complex (EC)

Genes assigned to this bin (5):
Ma01_g07910, Ma02_g10370, Ma04_g24930, Ma05_g09290, Ma06_g35460
